Aromatic amino acid biosynthesis in Polymorphum gilvum SL003B-26A1

Genome GCF_000192745.1 (Alphaproteobacteria); 17 of 23 orthologous groups present.

- AroG2, 3-deoxy-D-arabino-heptulosonate 7-phosphate (DAHP) synthase (COG3200; EC 2.5.1.54): SL003B_RS13855 (WP_013653487.1, 460 aa)
  D-erythrose 4-phosphate + phosphoenolpyruvate + H2O = 7-phospho-2-dehydro-3-deoxy-D-arabino-heptonate + phosphate
- AroB, 3-dehydroquinate synthetase (COG0337; EC 4.2.3.4): SL003B_RS01720 (WP_041375314.1, 378 aa)
  7-phospho-2-dehydro-3-deoxy-D-arabino-heptonate = 3-dehydroquinate + phosphate
- AroQ, 3-dehydroquinate dehydratase (COG0757; EC 4.2.1.10): SL003B_RS10355 (WP_013652789.1, 146 aa)
  3-dehydroquinate = 3-dehydroshikimate + H2O
- AroE, Shikimate 5-dehydrogenase (COG0169; EC 1.1.1.25): SL003B_RS00355 (WP_013650832.1, 281 aa), SL003B_RS16060 (WP_013653914.1, 296 aa)
  shikimate + NADP(+) = 3-dehydroshikimate + NADPH + H(+)
- AroK, Shikimate kinase (COG0703; EC 2.7.1.71): SL003B_RS01725 (WP_013651106.1, 209 aa)
  shikimate + ATP = 3-phosphoshikimate + ADP + H(+)
- AroA, 5-enolpyruvylshikimate-3-phosphate synthase (COG0128; EC 2.5.1.19): SL003B_RS21110 (WP_013654899.1, 451 aa)
  3-phosphoshikimate + phosphoenolpyruvate = 5-O-(1-carboxyvinyl)-3-phosphoshikimate + phosphate
- AroC, Chorismate synthase (COG0082; EC 4.2.3.5): SL003B_RS16720 (WP_013654045.1, 361 aa)
  5-O-(1-carboxyvinyl)-3-phosphoshikimate = chorismate + phosphate
- PheA, Chorismate mutase (COG1605; EC 5.4.99.5): SL003B_RS00490 (WP_206771969.1, 94 aa), SL003B_RS01075 (WP_013650977.1, 294 aa)
  chorismate = prephenate
- PheA2, Prephenate dehydratase (COG0077; EC 4.2.1.51): SL003B_RS21655 (WP_013655009.1, 296 aa)
  prephenate + H(+) = 3-phenylpyruvate + CO2 + H2O
- TyrA, Prephenate dehydrogenase (COG0287; EC 1.3.1.12): SL003B_RS01065 (WP_013650975.1, 305 aa)
  prephenate + NAD(+) = 3-(4-hydroxyphenyl)pyruvate + CO2 + NADH
- TrpE, Anthranilate/para-aminobenzoate synthases component I (COG0147): SL003B_RS12820 (WP_013653280.1, 728 aa)
- PabA, Anthranilate/para-aminobenzoate synthase component II (glutamine amidotransferase) (COG0512): SL003B_RS12820 (WP_013653280.1, 728 aa)
- TrpD, Anthranilate phosphoribosyltransferase glycosyltransferase domain (COG0547; EC 2.4.2.18): SL003B_RS11055 (WP_013652927.1, 337 aa)
  N-(5-phospho-beta-D-ribosyl)anthranilate + diphosphate = 5-phospho-alpha-D-ribose 1-diphosphate + anthranilate
- TrpF, Phosphoribosylanthranilate isomerase (COG0135; EC 5.3.1.24): SL003B_RS00275 (WP_013650816.1, 226 aa)
  N-(5-phospho-beta-D-ribosyl)anthranilate = 1-(2-carboxyphenylamino)-1-deoxy-D-ribulose 5-phosphate
- TrpC, Indole-3-glycerol phosphate synthase (COG0134; EC 4.1.1.48): SL003B_RS11050 (WP_013652926.1, 276 aa)
  1-(2-carboxyphenylamino)-1-deoxy-D-ribulose 5-phosphate + H(+) = (1S,2R)-1-C-(indol-3-yl)glycerol 3-phosphate + CO2 + H2O
- TrpA, Tryptophan synthase alpha chain (COG0159; EC 4.2.1.20): SL003B_RS00260 (WP_013650813.1, 278 aa)
  (1S,2R)-1-C-(indol-3-yl)glycerol 3-phosphate + L-serine = D-glyceraldehyde 3-phosphate + L-tryptophan + H2O
- TrpB, Tryptophan synthase beta chain (COG0133; EC 4.2.1.20): SL003B_RS00270 (WP_013650815.1, 414 aa)
  (1S,2R)-1-C-(indol-3-yl)glycerol 3-phosphate + L-serine = D-glyceraldehyde 3-phosphate + L-tryptophan + H2O
Not found in this genome: AroGA (COG2876), AroG1 (COG0722), AroD (COG0710), AroK2 (COG1685), AroH (COG4401), TrpB2 (COG1350)
